ABC transporters - Gluconobacter sphaericus
KEGG pathway gsp02010
Organism: Gluconobacter sphaericus (Prokaryotes > Bacteria > Alphaproteobacteria > Gluconobacter)
Genes are placed on KEGG's reference pathway by orthology. The organism may not use every step.
Class: Environmental Information Processing > Membrane transport

## Interactions and regulation (reference wiring, genes placed by orthology)
- Key: -> activation, -| inhibition, => induced expression, =| repressed expression, --- binding, -+- dissociation, ..> indirect effect, -/- lost interaction, ... state change.
- Orthophosphate is linked to the complex of pstB + pstA + pstC + pstS (relation type not given)
- Capsular polysaccharide is linked to the complex of IGS75_15130 [kpsM] + IGS75_14950 [kpsT] + IGS75_14955 [kpsE] (relation type not given)
- Lipopolysaccharide is linked to the complex of IGS75_08285 [wzt]/IGS75_09185 [wzt] + IGS75_08280 [wzm]/IGS75_09180 [wzm] (relation type not given)
- L-Glutamate/L-Aspartate is linked to IGS75_08730 [gltL] (relation type not given)
- Molybdate is linked to IGS75_00790 [modA] (relation type not given)
- L-Cystine is linked to IGS75_03200 [tcyA] (relation type not given)
- Lipoprotein is linked to the complex of IGS75_00405 [lolD] + IGS75_00410 [lolC_E_F] (relation type not given)
- Lipopolysaccharide is linked to the complex of lptB + lptG/IGS75_11620 [lptG] + lptF/IGS75_11625 [lptF] (relation type not given)
- Heme is linked to the complex of ccmA + ccmB + IGS75_09660 [ccmC] (relation type not given)
- Maltose/Maltodextrin is linked to ugpC (relation type not given)
- Betaine/Choline/L-Proline is linked to IGS75_11540 [proX] (relation type not given)
- Galactose oligosaccharide/Cyclomaltodextrin/Maltodextrin is linked to ugpC (relation type not given)
- Mannitol/D-Sorbitol is linked to the complex of ugpC + IGS75_12190 [smoG] + IGS75_12195 [smoF] + IGS75_12200 [smoE] (relation type not given)
- alpha,alpha-Trehalose/Maltose is linked to ugpC (relation type not given)
- Phospholipid is linked to the complex of IGS75_05025 [mlaF]/IGS75_11500 [mlaF]/IGS75_11965 [mlaF] + IGS75_05020 [mlaE]/IGS75_11495 [mlaE]/IGS75_11970 [mlaE] + IGS75_03735 [mlaC]/IGS75_04365 [mlaC] + mlaD group (mlaD, IGS75_00120 [mlaD], IGS75_11505 [mlaD], IGS75_11960 [mlaD]) (relation type not given)

## Genes
- IGS75_00790: substrate-binding domain-containing protein [K02020]
- IGS75_11540: hypothetical protein [K02002]
- ugpC (IGS75_12185): sn-glycerol-3-phosphate ABC transporter ATP-binding protein UgpC [K10111; EC 7.5.2.-]
- IGS75_12200: sugar ABC transporter substrate-binding protein [K10227]
- IGS75_12195: sugar ABC transporter permease [K10228]
- IGS75_12190: carbohydrate ABC transporter permease [K10229]
- IGS75_03735: ABC transporter substrate-binding protein [K07323]
- IGS75_04365: ABC transporter substrate-binding protein [K07323]
- IGS75_00120: MCE family protein [K02067]
- mlaD (IGS75_06255): outer membrane lipid asymmetry maintenance protein MlaD [K02067]
- IGS75_11505: MCE family protein [K02067]
- IGS75_11960: MCE family protein [K02067]
- IGS75_05020: ABC transporter permease [K02066]
- IGS75_11495: ABC transporter permease [K02066]
- IGS75_11970: ABC transporter permease [K02066]
- IGS75_05025: ATP-binding cassette domain-containing protein [K02065]
- IGS75_11500: ABC transporter ATP-binding protein [K02065]
- IGS75_11965: ATP-binding cassette domain-containing protein [K02065]
- pstS (IGS75_04950): phosphate ABC transporter substrate-binding protein PstS [K02040]
- pstC (IGS75_04140): phosphate ABC transporter permease subunit PstC [K02037]
- pstA (IGS75_04135): phosphate ABC transporter permease PstA [K02038]
- pstB (IGS75_04130): phosphate ABC transporter ATP-binding protein PstB [K02036; EC 7.3.2.1]
- IGS75_08730: amino acid ABC transporter ATP-binding protein [K10004; EC 7.4.2.1]
- IGS75_03200: transporter substrate-binding domain-containing protein [K02424]
- IGS75_14955: capsule biosynthesis protein [K10107]
- IGS75_15130: ABC transporter permease [K09688]
- IGS75_14950: ABC transporter ATP-binding protein [K09689; EC 7.6.2.12]
- IGS75_08280: ABC transporter permease [K09690]
- IGS75_09180: ABC transporter permease [K09690]
- IGS75_08285: ABC transporter ATP-binding protein [K09691; EC 7.5.2.14]
- IGS75_09185: ABC transporter ATP-binding protein [K09691; EC 7.5.2.14]
- IGS75_00410: lipoprotein-releasing ABC transporter permease subunit [K09808]
- IGS75_00405: ABC transporter ATP-binding protein [K09810; EC 7.6.2.-]
- IGS75_09655: hypothetical protein [K02196]
- IGS75_09660: heme ABC transporter permease [K02195]
- ccmB (IGS75_09290): heme exporter protein CcmB [K02194]
- ccmA (IGS75_09295): heme ABC exporter ATP-binding protein CcmA [K02193; EC 7.6.2.5]
- lptF (IGS75_02010): LPS export ABC transporter permease LptF [K07091]
- IGS75_11625: LptF/LptG family permease [K07091]
- lptG (IGS75_02015): LPS export ABC transporter permease LptG [K11720]
- IGS75_11620: LptF/LptG family permease [K11720]
- lptB (IGS75_10615): LPS export ABC transporter ATP-binding protein [K06861; EC 7.5.2.5]
- IGS75_01880: cell division protein FtsX [K09811]
- IGS75_01875: ATP-binding cassette domain-containing protein [K09812]
- IGS75_02175: ABC transporter ATP-binding protein [K11085; EC 7.5.2.6]
- IGS75_04185: peptidase domain-containing ABC transporter [K11004]
- cydC (IGS75_13305): thiol reductant ABC exporter subunit CydC [K16012]
- cydD (IGS75_13300): thiol reductant ABC exporter subunit CydD [K16013]
